Organism: Oryza sativa Japonica Group
Source: MapMan bin assignment (MapMan store resource 541)

Genes assigned to this bin (1):
- LOC9272258 (uncharacterized LOC9272258)

MapMan bin: Protein biosynthesis > organelle machinery > mitochondrial ribosome biogenesis > small ribosomal subunit proteome > component mS84
Identifier: 17.6.1.3.34
Parent bin: Protein biosynthesis > organelle machinery > mitochondrial ribosome biogenesis > small ribosomal subunit proteome
